N-acetylmuramate degradation in Pelagibacterium luteolum

Class: Amino-sugar metabolism. Proteins placed by automatic annotation (unreviewed entries).

Member: N-acetylmuramic acid 6-phosphate etherase (EC 4.2.1.126). Genes: murQ (SAMN04487974_104285, A0A1G7VQ73)
  N-acetyl-D-muramate 6-phosphate + H2O = N-acetyl-D-glucosamine 6-phosphate + (R)-lactate [RHEA:26410]
